One subsystem of AGORA2 Paeniclostridium sordellii R15892, a genome-scale metabolic model of Paeniclostridium sordellii R15892, version 2.01: 82 reactions and 8 genes.
Reactions are grouped by the subsystem they have in other AGORA2 strains.

- H+ + Malonyl-[acyl-carrier protein] + Octanoyl-ACP (n-C8:0ACP) -> 3-Oxodecanoyl-[acyl-carrier protein] + acyl carrier protein + CO2 in the cytoplasm. 3-oxoacyl-[acyl-carrier-protein] synthase (n-C10:0) (EC 2.3.1.41), encoded by Paeniclostridium_sordellii_R15892__.RAST.CDS.2167 and Paeniclostridium_sordellii_R15892__.RAST.CDS.2162. MetaNetX MNXR81380.
- 3-Oxodecanoyl-[acyl-carrier protein] + H+ + NADPH <-> (R)-3-Hydroxydecanoyl-[acyl-carrier protein] + NADP+ in the cytoplasm. 3-oxoacyl-[acyl-carrier-protein] reductase (n-C10:0) (EC 1.1.1.100), encoded by Paeniclostridium_sordellii_R15892__.RAST.CDS.322 or Paeniclostridium_sordellii_R15892__.RAST.CDS.396 or Paeniclostridium_sordellii_R15892__.RAST.CDS.255 or Paeniclostridium_sordellii_R15892__.RAST.CDS.2165 or Paeniclostridium_sordellii_R15892__.RAST.CDS.1373 or Paeniclostridium_sordellii_R15892__.RAST.CDS.439. MetaNetX MNXR68183.
- 10-methyl-undecanoyl-ACP + H+ + Malonyl-[acyl-carrier protein] -> 12-methyl-3-oxo-tridecanoyl-ACP + acyl carrier protein + CO2 in the cytoplasm. 10-methyl-undecanoyl-ACPmalonyl-[acyl-carrier-protein] C-acyltransferase (decarboxylating) (EC 2.3.1.41), encoded by Paeniclostridium_sordellii_R15892__.RAST.CDS.2167 and Paeniclostridium_sordellii_R15892__.RAST.CDS.2162. MetaNetX MNXR47572.
- 12-methyl-3-oxo-tridecanoyl-ACP + H+ + NADPH <-> 12-methyl-3-hydroxy-tridecanoyl-ACP + NADP+ in the cytoplasm. 12-methyl-3-oxo-tridecanoyl-ACPNADP+ oxidoreductase (EC 1.1.1.100), encoded by Paeniclostridium_sordellii_R15892__.RAST.CDS.322 or Paeniclostridium_sordellii_R15892__.RAST.CDS.255 or Paeniclostridium_sordellii_R15892__.RAST.CDS.396 or Paeniclostridium_sordellii_R15892__.RAST.CDS.439 or Paeniclostridium_sordellii_R15892__.RAST.CDS.2165 or Paeniclostridium_sordellii_R15892__.RAST.CDS.1373. MetaNetX MNXR27700.
- Decanoyl-ACP (n-C10:0ACP) + H+ + Malonyl-[acyl-carrier protein] -> 3-Oxododecanoyl-[acyl-carrier protein] + acyl carrier protein + CO2 in the cytoplasm. 3-oxoacyl-[acyl-carrier-protein] synthase (n-C12:0) (EC 2.3.1.41), encoded by Paeniclostridium_sordellii_R15892__.RAST.CDS.2167 and Paeniclostridium_sordellii_R15892__.RAST.CDS.2162. MetaNetX MNXR81381.
- 3-Oxododecanoyl-[acyl-carrier protein] + H+ + NADPH <-> (R)-3-Hydroxydodecanoyl-[acyl-carrier protein] + NADP+ in the cytoplasm. 3-oxoacyl-[acyl-carrier-protein] reductase (n-C12:0) (EC 1.1.1.100), encoded by Paeniclostridium_sordellii_R15892__.RAST.CDS.255 or Paeniclostridium_sordellii_R15892__.RAST.CDS.396 or Paeniclostridium_sordellii_R15892__.RAST.CDS.322 or Paeniclostridium_sordellii_R15892__.RAST.CDS.439 or Paeniclostridium_sordellii_R15892__.RAST.CDS.1373 or Paeniclostridium_sordellii_R15892__.RAST.CDS.2165. MetaNetX MNXR68184.
- 12-methyl-tridecanoyl-ACP + H+ + Malonyl-[acyl-carrier protein] -> 14-methyl-3-oxo-pentadecanoyl-ACP + acyl carrier protein + CO2 in the cytoplasm. 12-methyl-tridecanoyl-ACPmalonyl-[acyl-carrier-protein] C-acyltransferase (decarboxylating) (EC 2.3.1.41), encoded by Paeniclostridium_sordellii_R15892__.RAST.CDS.2167 and Paeniclostridium_sordellii_R15892__.RAST.CDS.2162. MetaNetX MNXR47573.
- 14-methyl-3-oxo-pentadecanoyl-ACP + H+ + NADPH <-> 14-methyl-3-hydroxy-pentadecanoyl-ACP + NADP+ in the cytoplasm. 14-methyl-3-oxo-pentadecanoyl-ACPNADP+ oxidoreductase (EC 1.1.1.100), encoded by Paeniclostridium_sordellii_R15892__.RAST.CDS.322 or Paeniclostridium_sordellii_R15892__.RAST.CDS.255 or Paeniclostridium_sordellii_R15892__.RAST.CDS.396 or Paeniclostridium_sordellii_R15892__.RAST.CDS.2165 or Paeniclostridium_sordellii_R15892__.RAST.CDS.1373 or Paeniclostridium_sordellii_R15892__.RAST.CDS.439. MetaNetX MNXR27704.
- Dodecanoyl-ACP (n-C12:0ACP) + H+ + Malonyl-[acyl-carrier protein] -> 3-Oxotetradecanoyl-[acyl-carrier protein] + acyl carrier protein + CO2 in the cytoplasm. 3-oxoacyl-[acyl-carrier-protein] synthase (n-C14:0) (EC 2.3.1.41), encoded by Paeniclostridium_sordellii_R15892__.RAST.CDS.2167 and Paeniclostridium_sordellii_R15892__.RAST.CDS.2162. MetaNetX MNXR81382.
- 3-Oxotetradecanoyl-[acyl-carrier protein] + H+ + NADPH <-> (R)-3-Hydroxytetradecanoyl-[acyl-carrier protein] + NADP+ in the cytoplasm. 3-oxoacyl-[acyl-carrier-protein] reductase (n-C14:0) (EC 1.1.1.100), encoded by Paeniclostridium_sordellii_R15892__.RAST.CDS.255 or Paeniclostridium_sordellii_R15892__.RAST.CDS.396 or Paeniclostridium_sordellii_R15892__.RAST.CDS.322 or Paeniclostridium_sordellii_R15892__.RAST.CDS.1373 or Paeniclostridium_sordellii_R15892__.RAST.CDS.2165 or Paeniclostridium_sordellii_R15892__.RAST.CDS.439. MetaNetX MNXR68185.
- H+ + Malonyl-[acyl-carrier protein] + Myristoyl-ACP (n-C14:0ACP) -> 3-Oxohexadecanoyl-[acyl-carrier protein] + acyl carrier protein + CO2 in the cytoplasm. 3-oxoacyl-[acyl-carrier-protein] synthase (n-C16:0) (EC 2.3.1.41), encoded by Paeniclostridium_sordellii_R15892__.RAST.CDS.2162 and Paeniclostridium_sordellii_R15892__.RAST.CDS.2167. MetaNetX MNXR81383.
- 3-Oxohexadecanoyl-[acyl-carrier protein] + H+ + NADPH <-> R-3-hydroxypalmitoyl-[acyl-carrier protein] + NADP+ in the cytoplasm. 3-oxoacyl-[acyl-carrier-protein] reductase (n-C16:0) (EC 1.1.1.100), encoded by Paeniclostridium_sordellii_R15892__.RAST.CDS.439 or Paeniclostridium_sordellii_R15892__.RAST.CDS.2165 or Paeniclostridium_sordellii_R15892__.RAST.CDS.1373 or Paeniclostridium_sordellii_R15892__.RAST.CDS.322 or Paeniclostridium_sordellii_R15892__.RAST.CDS.255 or Paeniclostridium_sordellii_R15892__.RAST.CDS.396. MetaNetX MNXR68186.
- H+ + Malonyl-[acyl-carrier protein] + Palmitoyl-ACP (n-C16:0ACP) -> 3-Oxooctadecanoyl-[acyl-carrier protein] + acyl carrier protein + CO2 in the cytoplasm. 3-oxoacyl-[acyl-carrier-protein] synthase (n-C18:0) (EC 2.3.1.41), encoded by Paeniclostridium_sordellii_R15892__.RAST.CDS.2167 and Paeniclostridium_sordellii_R15892__.RAST.CDS.2162. MetaNetX MNXR79893.
- 3-Oxooctadecanoyl-[acyl-carrier protein] + H+ + NADPH <-> (R)-3-Hydroxyoctadecanoyl-[acyl-carrier protein] + NADP+ in the cytoplasm. 3-oxoacyl-[acyl-carrier-protein] reductase (n-C18:0) (EC 1.1.1.100), encoded by Paeniclostridium_sordellii_R15892__.RAST.CDS.255 or Paeniclostridium_sordellii_R15892__.RAST.CDS.396 or Paeniclostridium_sordellii_R15892__.RAST.CDS.322 or Paeniclostridium_sordellii_R15892__.RAST.CDS.439 or Paeniclostridium_sordellii_R15892__.RAST.CDS.1373 or Paeniclostridium_sordellii_R15892__.RAST.CDS.2165. MetaNetX MNXR27735.
- 2-methylpropionyl-ACP,isobutyryl-ACP + H+ + Malonyl-[acyl-carrier protein] -> 4-methyl-3-oxo-pentanoyl-ACP + acyl carrier protein + CO2 in the cytoplasm. 2-methylpropionyl-ACPmalonyl-[acyl-carrier-protein] C-acyltransferase (decarboxylating) (EC 2.3.1.41), encoded by Paeniclostridium_sordellii_R15892__.RAST.CDS.2167 and Paeniclostridium_sordellii_R15892__.RAST.CDS.2162. MetaNetX MNXR47568.
- 4-methyl-3-oxo-pentanoyl-ACP + H+ + NADPH <-> 4-methyl-3-hydroxy-pentanoyl-ACP + NADP+ in the cytoplasm. 4-methyl-3-oxo-pentanoyl-ACPNADP+ oxidoreductase (EC 1.1.1.100), encoded by Paeniclostridium_sordellii_R15892__.RAST.CDS.439 or Paeniclostridium_sordellii_R15892__.RAST.CDS.1373 or Paeniclostridium_sordellii_R15892__.RAST.CDS.2165 or Paeniclostridium_sordellii_R15892__.RAST.CDS.255 or Paeniclostridium_sordellii_R15892__.RAST.CDS.396 or Paeniclostridium_sordellii_R15892__.RAST.CDS.322. MetaNetX MNXR27684.
- 3-methylbutanoyl-ACP,isovaleryl-ACP + H+ + Malonyl-[acyl-carrier protein] -> 5-methyl-3-oxo-hexanoyl-ACP + acyl carrier protein + CO2 in the cytoplasm. 3-methylbutanoyl-ACPmalonyl-[acyl-carrier-protein] C-acyltransferase (decarboxylating) (EC 2.3.1.41), encoded by Paeniclostridium_sordellii_R15892__.RAST.CDS.2162 and Paeniclostridium_sordellii_R15892__.RAST.CDS.2167. MetaNetX MNXR47561.
- 5-methyl-3-oxo-hexanoyl-ACP + H+ + NADPH <-> 5-methyl-3-hydroxy-hexanoyl-ACP + NADP+ in the cytoplasm. 5-methyl-3-oxo-hexanoyl-ACPNADP+ oxidoreductase (EC 1.1.1.100), encoded by Paeniclostridium_sordellii_R15892__.RAST.CDS.439 or Paeniclostridium_sordellii_R15892__.RAST.CDS.2165 or Paeniclostridium_sordellii_R15892__.RAST.CDS.1373 or Paeniclostridium_sordellii_R15892__.RAST.CDS.322 or Paeniclostridium_sordellii_R15892__.RAST.CDS.255 or Paeniclostridium_sordellii_R15892__.RAST.CDS.396. MetaNetX MNXR27659.
- 5-methyl-3-hydroxy-hexanoyl-ACP -> 5-methyl-trans-hex-2-enoyl-ACP + H2O in the cytoplasm. 5-methyl-3-hydroxy-hexanoyl-ACP hydro-lyase (EC 4.2.1.59), no gene assigned. MetaNetX MNXR27660.
- 5-methyl-trans-hex-2-enoyl-ACP + H+ + NADPH -> 5-methyl-hexanoyl-ACP + NADP+ in the cytoplasm. 5mthex2eACP[c][e]:nad[c]P+ oxidoreductase (A-specific) (EC 1.3.1.10), no gene assigned. MetaNetX MNXR27661.
- 5-methyl-hexanoyl-ACP + H+ + Malonyl-[acyl-carrier protein] -> 7-methyl-3-oxo-octanoyl-ACP + acyl carrier protein + CO2 in the cytoplasm. 5-methyl-hexanoyl-ACPmalonyl-[acyl-carrier-protein] C-acyltransferase (decarboxylating) (EC 2.3.1.41), encoded by Paeniclostridium_sordellii_R15892__.RAST.CDS.2167 and Paeniclostridium_sordellii_R15892__.RAST.CDS.2162. MetaNetX MNXR47562.
- 7-methyl-3-oxo-octanoyl-ACP + H+ + NADPH <-> 7-methyl-3-hydroxy-octanoyl-ACP + NADP+ in the cytoplasm. 7-methyl-3-oxo-octanoyl-ACPNADP+ oxidoreductase (EC 1.1.1.100), encoded by Paeniclostridium_sordellii_R15892__.RAST.CDS.1373 or Paeniclostridium_sordellii_R15892__.RAST.CDS.2165 or Paeniclostridium_sordellii_R15892__.RAST.CDS.439 or Paeniclostridium_sordellii_R15892__.RAST.CDS.255 or Paeniclostridium_sordellii_R15892__.RAST.CDS.396 or Paeniclostridium_sordellii_R15892__.RAST.CDS.322. MetaNetX MNXR27663.
- 7-methyl-3-hydroxy-octanoyl-ACP -> 7-methyl-trans-oct-2-enoyl-ACP + H2O in the cytoplasm. 7-methyl-3-hydroxy-octanoyl-ACP hydro-lyase (EC 4.2.1.59), no gene assigned. MetaNetX MNXR27664.
- 7-methyl-trans-oct-2-enoyl-ACP + H+ + NADPH -> 7-methyl-octanoyl-ACP + NADP+ in the cytoplasm. 7mtoct2eACP[c][e]:nad[c]P+ oxidoreductase (A-specific) (EC 1.3.1.10), no gene assigned. MetaNetX MNXR27665.
- 7-methyl-octanoyl-ACP + H+ + Malonyl-[acyl-carrier protein] -> 9-methyl-3-oxo-decanoyl-ACP + acyl carrier protein + CO2 in the cytoplasm. 7-methyl-octanoyl-ACPmalonyl-[acyl-carrier-protein] C-acyltransferase (decarboxylating) (EC 2.3.1.41), encoded by Paeniclostridium_sordellii_R15892__.RAST.CDS.2167 and Paeniclostridium_sordellii_R15892__.RAST.CDS.2162. MetaNetX MNXR47563.
- 9-methyl-3-oxo-decanoyl-ACP + H+ + NADPH <-> 9-methyl-3-hydroxy-decanoyl-ACP + NADP+ in the cytoplasm. 9-methyl-3-oxo-decanoyl-ACPNADP+ oxidoreductase (EC 1.1.1.100), encoded by Paeniclostridium_sordellii_R15892__.RAST.CDS.255 or Paeniclostridium_sordellii_R15892__.RAST.CDS.396 or Paeniclostridium_sordellii_R15892__.RAST.CDS.322 or Paeniclostridium_sordellii_R15892__.RAST.CDS.439 or Paeniclostridium_sordellii_R15892__.RAST.CDS.1373 or Paeniclostridium_sordellii_R15892__.RAST.CDS.2165. MetaNetX MNXR27667.
- 9-methyl-3-hydroxy-decanoyl-ACP -> 9-methyl-trans-dec-2-enoyl-ACP + H2O in the cytoplasm. 9-methyl-3-hydroxy-decanoyl-ACP hydro-lyase (EC 4.2.1.59), no gene assigned. MetaNetX MNXR27668.
- 9-methyl-trans-dec-2-enoyl-ACP + H+ + NADH -> 9-methyl-decanoyl-ACP + NAD+ in the cytoplasm. 9-methyl-trans-dec-2-enoyl-ACPNAD+ oxidoreductase (A-specific) (EC 1.3.1.9), no gene assigned. MetaNetX MNXR27715.
- 9-methyl-decanoyl-ACP + H+ + Malonyl-[acyl-carrier protein] -> 11-methyl-3-oxo-dodecanoyl-ACP + acyl carrier protein + CO2 in the cytoplasm. 9-methyl-decanoyl-ACPmalonyl-[acyl-carrier-protein] C-acyltransferase (decarboxylating) (EC 2.3.1.41), encoded by Paeniclostridium_sordellii_R15892__.RAST.CDS.2162 and Paeniclostridium_sordellii_R15892__.RAST.CDS.2167. MetaNetX MNXR47564.
- 11-methyl-3-oxo-dodecanoyl-ACP + H+ + NADPH <-> 11-methyl-3-hydroxy-dodecanoyl-ACP + NADP+ in the cytoplasm. 11-methyl-3-oxo-dodecanoyl-ACPNADP+ oxidoreductase (EC 1.1.1.100), encoded by Paeniclostridium_sordellii_R15892__.RAST.CDS.1373 or Paeniclostridium_sordellii_R15892__.RAST.CDS.2165 or Paeniclostridium_sordellii_R15892__.RAST.CDS.439 or Paeniclostridium_sordellii_R15892__.RAST.CDS.396 or Paeniclostridium_sordellii_R15892__.RAST.CDS.255 or Paeniclostridium_sordellii_R15892__.RAST.CDS.322. MetaNetX MNXR27671.
- 11-methyl-3-hydroxy-dodecanoyl-ACP -> 11-methyl-trans-dodec-2-enoyl-ACP + H2O in the cytoplasm. 11-methyl-3-hydroxy-dodecanoyl-ACP hydro-lyase (EC 4.2.1.59), no gene assigned. MetaNetX MNXR27672.
- 11-methyl-trans-dodec-2-enoyl-ACP + H+ + NADH -> 11-methyl-dodecanoyl-ACP + NAD+ in the cytoplasm. 11-methyl-trans-dodec-2-enoyl-ACPNAD+ oxidoreductase (A-specific) (EC 1.3.1.9), no gene assigned. MetaNetX MNXR27716.
- 11-methyl-dodecanoyl-ACP + H+ + Malonyl-[acyl-carrier protein] -> 13-methyl-3-oxo-tetra-decanoyl-ACP + acyl carrier protein + CO2 in the cytoplasm. 11-methyl-dodecanoyl-ACPmalonyl-[acyl-carrier-protein] C-acyltransferase (decarboxylating) (EC 2.3.1.41), encoded by Paeniclostridium_sordellii_R15892__.RAST.CDS.2167 and Paeniclostridium_sordellii_R15892__.RAST.CDS.2162. MetaNetX MNXR47565.
- 13-methyl-3-oxo-tetra-decanoyl-ACP + H+ + NADPH <-> 13-methyl-3-hydroxy-tetra-decanoyl-ACP + NADP+ in the cytoplasm. 13-methyl-3-oxo-tetra-decanoyl-ACPNADP+ oxidoreductase (EC 1.1.1.100), encoded by Paeniclostridium_sordellii_R15892__.RAST.CDS.255 or Paeniclostridium_sordellii_R15892__.RAST.CDS.396 or Paeniclostridium_sordellii_R15892__.RAST.CDS.322 or Paeniclostridium_sordellii_R15892__.RAST.CDS.439 or Paeniclostridium_sordellii_R15892__.RAST.CDS.1373 or Paeniclostridium_sordellii_R15892__.RAST.CDS.2165. MetaNetX MNXR27675.
- 13-methyl-3-hydroxy-tetra-decanoyl-ACP -> 13-methyl-trans-tetra-dec-2-enoyl-ACP + H2O in the cytoplasm. 13-methyl-3-hydroxy-tetra-decanoyl-ACP hydro-lyase (EC 4.2.1.59), no gene assigned. MetaNetX MNXR27676.
- 13-methyl-trans-tetra-dec-2-enoyl-ACP + H+ + NADH -> 13-methyl-tetra-decanoyl-ACP + NAD+ in the cytoplasm. 13-methyl-trans-tetra-dec-2-enoyl-ACPNAD+ oxidoreductase (A-specific) (EC 1.3.1.9), no gene assigned. MetaNetX MNXR27717.
- 13-methyl-tetra-decanoyl-ACP + H+ + Malonyl-[acyl-carrier protein] -> 15-methyl-3-oxo-hexa-decanoyl-ACP + acyl carrier protein + CO2 in the cytoplasm. 13-methyl-tetra-decanoyl-ACPmalonyl-[acyl-carrier-protein] C-acyltransferase (decarboxylating) (EC 2.3.1.41), encoded by Paeniclostridium_sordellii_R15892__.RAST.CDS.2162 and Paeniclostridium_sordellii_R15892__.RAST.CDS.2167. MetaNetX MNXR47566.
- 15-methyl-3-oxo-hexa-decanoyl-ACP + H+ + NADPH <-> 15-methyl-3-hydroxy-hexa-decanoyl-ACP + NADP+ in the cytoplasm. 15-methyl-3-oxo-hexa-decanoyl-ACPNADP+ oxidoreductase (EC 1.1.1.100), encoded by Paeniclostridium_sordellii_R15892__.RAST.CDS.396 or Paeniclostridium_sordellii_R15892__.RAST.CDS.255 or Paeniclostridium_sordellii_R15892__.RAST.CDS.322 or Paeniclostridium_sordellii_R15892__.RAST.CDS.1373 or Paeniclostridium_sordellii_R15892__.RAST.CDS.2165 or Paeniclostridium_sordellii_R15892__.RAST.CDS.439. MetaNetX MNXR27679.
- 15-methyl-3-hydroxy-hexa-decanoyl-ACP -> 15-methyl-trans-hexa-dec-2-enoyl-ACP + H2O in the cytoplasm. 15-methyl-3-hydroxy-hexa-decanoyl-ACP hydro-lyase (EC 4.2.1.59), no gene assigned. MetaNetX MNXR27680.
- 15-methyl-trans-hexa-dec-2-enoyl-ACP + H+ + NADPH -> 15-methyl-hexa-decanoyl-ACP + NADP+ in the cytoplasm. 15mtpalm2eACP[c][e]:nad[c]P+ oxidoreductase (A-specific) (EC 1.3.1.10), no gene assigned. MetaNetX MNXR27681.
- 2-methylbutanoyl-ACP,2-methylbutyryl-ACP + H+ + Malonyl-[acyl-carrier protein] -> 4-methyl-3-oxo-hexanoyl-ACP + acyl carrier protein + CO2 in the cytoplasm. 4-methyl-3-oxo-hexanoyl-ACPmalonyl-[acyl-carrier-protein] C-acyltransferase (decarboxylating) (EC 2.3.1.41), encoded by Paeniclostridium_sordellii_R15892__.RAST.CDS.2167 and Paeniclostridium_sordellii_R15892__.RAST.CDS.2162. MetaNetX MNXR47554.
- 4-methyl-3-oxo-hexanoyl-ACP + H+ + NADPH <-> 4-methyl-3-hydroxy-hexanoyl-ACP + NADP+ in the cytoplasm. 4-methyl-3-oxo-hexanoyl-ACPNADP+ oxidoreductase (EC 1.1.1.100), encoded by Paeniclostridium_sordellii_R15892__.RAST.CDS.322 or Paeniclostridium_sordellii_R15892__.RAST.CDS.396 or Paeniclostridium_sordellii_R15892__.RAST.CDS.255 or Paeniclostridium_sordellii_R15892__.RAST.CDS.439 or Paeniclostridium_sordellii_R15892__.RAST.CDS.2165 or Paeniclostridium_sordellii_R15892__.RAST.CDS.1373. MetaNetX MNXR27634.
- 4-methyl-3-hydroxy-hexanoyl-ACP -> 4-methyl-trans-hex-2-enoyl-ACP + H2O in the cytoplasm. 4-methyl-3-hydroxy-hexanoyl-ACP hydro-lyase (EC 4.2.1.59), no gene assigned. MetaNetX MNXR27635.
- 4-methyl-trans-hex-2-enoyl-ACP + H+ + NADPH -> 4-methyl-hexanoyl-ACP + NADP+ in the cytoplasm. 4mthex2eACP[c][e]:nad[c]P+ oxidoreductase (A-specific) (EC 1.3.1.10), no gene assigned. MetaNetX MNXR27636.
- 4-methyl-hexanoyl-ACP + H+ + Malonyl-[acyl-carrier protein] -> 6-methyl-3-oxo-octanoyl-ACP + acyl carrier protein + CO2 in the cytoplasm. 4-methyl-hexanoyl-ACPmalonyl-[acyl-carrier-protein] C-acyltransferase (decarboxylating) (EC 2.3.1.41), encoded by Paeniclostridium_sordellii_R15892__.RAST.CDS.2162 and Paeniclostridium_sordellii_R15892__.RAST.CDS.2167. MetaNetX MNXR47555.
- 6-methyl-3-oxo-octanoyl-ACP + H+ + NADPH <-> 6-methyl-3-hydroxy-octanoyl-ACP + NADP+ in the cytoplasm. 6-methyl-3-oxo-octanoyl-ACPNADP+ oxidoreductase (EC 1.1.1.100), encoded by Paeniclostridium_sordellii_R15892__.RAST.CDS.439 or Paeniclostridium_sordellii_R15892__.RAST.CDS.1373 or Paeniclostridium_sordellii_R15892__.RAST.CDS.2165 or Paeniclostridium_sordellii_R15892__.RAST.CDS.255 or Paeniclostridium_sordellii_R15892__.RAST.CDS.396 or Paeniclostridium_sordellii_R15892__.RAST.CDS.322. MetaNetX MNXR27638.
- 6-methyl-3-hydroxy-octanoyl-ACP -> 6-methyl-trans-oct-2-enoyl-ACP + H2O in the cytoplasm. 6-methyl-3-hydroxy-octanoyl-ACP hydro-lyase (EC 4.2.1.59), no gene assigned. MetaNetX MNXR27639.
- 6-methyl-trans-oct-2-enoyl-ACP + H+ + NADH -> 6-methyl-octanoyl-ACP + NAD+ in the cytoplasm. 6-methyl-trans-oct-2-enoyl-ACPNAD+ oxidoreductase (A-specific) (EC 1.3.1.9), no gene assigned. MetaNetX MNXR27708.
- 6-methyl-octanoyl-ACP + H+ + Malonyl-[acyl-carrier protein] -> 8-methyl-3-oxo-decanoyl-ACP + acyl carrier protein + CO2 in the cytoplasm. 6-methyl-octanoyl-ACPmalonyl-[acyl-carrier-protein] C-acyltransferase (decarboxylating) (EC 2.3.1.41), encoded by Paeniclostridium_sordellii_R15892__.RAST.CDS.2167 and Paeniclostridium_sordellii_R15892__.RAST.CDS.2162. MetaNetX MNXR47556.
- 8-methyl-3-oxo-decanoyl-ACP + H+ + NADPH <-> 8-methyl-3-hydroxy-decanoyl-ACP + NADP+ in the cytoplasm. 8-methyl-3-oxo-decanoyl-ACPNADP+ oxidoreductase (EC 1.1.1.100), encoded by Paeniclostridium_sordellii_R15892__.RAST.CDS.322 or Paeniclostridium_sordellii_R15892__.RAST.CDS.255 or Paeniclostridium_sordellii_R15892__.RAST.CDS.396 or Paeniclostridium_sordellii_R15892__.RAST.CDS.2165 or Paeniclostridium_sordellii_R15892__.RAST.CDS.1373 or Paeniclostridium_sordellii_R15892__.RAST.CDS.439. MetaNetX MNXR27642.
- 8-methyl-3-hydroxy-decanoyl-ACP -> 8-methyl-trans-dec-2-enoyl-ACP + H2O in the cytoplasm. 8-methyl-3-hydroxy-decanoyl-ACP hydro-lyase (EC 4.2.1.59), no gene assigned. MetaNetX MNXR27643.
- 8-methyl-trans-dec-2-enoyl-ACP + H+ + NADH -> 8-methyl-decanoyl-ACP + NAD+ in the cytoplasm. 8-methyl-trans-dec-2-enoyl-ACPNAD+ oxidoreductase (A-specific) (EC 1.3.1.9), no gene assigned. MetaNetX MNXR27709.
- 8-methyl-decanoyl-ACP + H+ + Malonyl-[acyl-carrier protein] -> 10-methyl-3-oxo-dodecanoyl-ACP + acyl carrier protein + CO2 in the cytoplasm. 8-methyl-decanoyl-ACPmalonyl-[acyl-carrier-protein] C-acyltransferase (decarboxylating) (EC 2.3.1.41), encoded by Paeniclostridium_sordellii_R15892__.RAST.CDS.2162 and Paeniclostridium_sordellii_R15892__.RAST.CDS.2167. MetaNetX MNXR47557.
- 10-methyl-3-oxo-dodecanoyl-ACP + H+ + NADPH <-> 10-methyl-3-hydroxy-dodecanoyl-ACP + NADP+ in the cytoplasm. 10-methyl-3-oxo-dodecanoyl-ACPNADP+ oxidoreductase (EC 1.1.1.100), encoded by Paeniclostridium_sordellii_R15892__.RAST.CDS.1373 or Paeniclostridium_sordellii_R15892__.RAST.CDS.2165 or Paeniclostridium_sordellii_R15892__.RAST.CDS.439 or Paeniclostridium_sordellii_R15892__.RAST.CDS.255 or Paeniclostridium_sordellii_R15892__.RAST.CDS.396 or Paeniclostridium_sordellii_R15892__.RAST.CDS.322. MetaNetX MNXR27646.
- 10-methyl-3-hydroxy-dodecanoyl-ACP -> 10-methyl-trans-dodec-2-enoyl-ACP + H2O in the cytoplasm. 10-methyl-3-hydroxy-dodecanoyl-ACP hydro-lyase (EC 4.2.1.59), no gene assigned. MetaNetX MNXR27647.
- 10-methyl-trans-dodec-2-enoyl-ACP + H+ + NADPH -> 10-methyl-dodecanoyl-ACP + NADP+ in the cytoplasm. 10mtddec2eACP[c][e]:nad[c]P+ oxidoreductase (A-specific) (EC 1.3.1.10), no gene assigned. MetaNetX MNXR27648.
- 10-methyl-dodecanoyl-ACP + H+ + Malonyl-[acyl-carrier protein] -> 12-methyl-3-oxo-tetra-decanoyl-ACP + acyl carrier protein + CO2 in the cytoplasm. 10-methyl-dodecanoyl-ACPmalonyl-[acyl-carrier-protein] C-acyltransferase (decarboxylating) (EC 2.3.1.41), encoded by Paeniclostridium_sordellii_R15892__.RAST.CDS.2162 and Paeniclostridium_sordellii_R15892__.RAST.CDS.2167. MetaNetX MNXR47558.
- 12-methyl-3-oxo-tetra-decanoyl-ACP + H+ + NADPH <-> 12-methyl-3-hydroxy-tetra-decanoyl-ACP + NADP+ in the cytoplasm. 12-methyl-3-oxo-tetra-decanoyl-ACPNADP+ oxidoreductase (EC 1.1.1.100), encoded by Paeniclostridium_sordellii_R15892__.RAST.CDS.255 or Paeniclostridium_sordellii_R15892__.RAST.CDS.396 or Paeniclostridium_sordellii_R15892__.RAST.CDS.322 or Paeniclostridium_sordellii_R15892__.RAST.CDS.1373 or Paeniclostridium_sordellii_R15892__.RAST.CDS.2165 or Paeniclostridium_sordellii_R15892__.RAST.CDS.439. MetaNetX MNXR27650.
- 12-methyl-3-hydroxy-tetra-decanoyl-ACP -> 12-methyl-trans-tetra-dec-2-enoyl-ACP + H2O in the cytoplasm. 12-methyl-3-hydroxy-tetra-decanoyl-ACP hydro-lyase (EC 4.2.1.59), no gene assigned. MetaNetX MNXR27651.
- 12-methyl-trans-tetra-dec-2-enoyl-ACP + H+ + NADH -> 12-methyl-tetra-decanoyl-ACP + NAD+ in the cytoplasm. 12-methyl-trans-tetra-dec-2-enoyl-ACPNAD+ oxidoreductase (A-specific) (EC 1.3.1.9), no gene assigned. MetaNetX MNXR27711.
- 12-methyl-tetra-decanoyl-ACP + H+ + Malonyl-[acyl-carrier protein] -> 14-methyl-3-oxo-hexa-decanoyl-ACP + acyl carrier protein + CO2 in the cytoplasm. 12-methyl-tetra-decanoyl-ACPmalonyl-[acyl-carrier-protein] C-acyltransferase (decarboxylating) (EC 2.3.1.41), encoded by Paeniclostridium_sordellii_R15892__.RAST.CDS.2162 and Paeniclostridium_sordellii_R15892__.RAST.CDS.2167. MetaNetX MNXR47559.
- 14-methyl-3-oxo-hexa-decanoyl-ACP + H+ + NADPH <-> 14-methyl-3-hydroxy-hexa-decanoyl-ACP + NADP+ in the cytoplasm. 14-methyl-3-oxo-hexa-decanoyl-ACPNADP+ oxidoreductase (EC 1.1.1.100), encoded by Paeniclostridium_sordellii_R15892__.RAST.CDS.255 or Paeniclostridium_sordellii_R15892__.RAST.CDS.396 or Paeniclostridium_sordellii_R15892__.RAST.CDS.322 or Paeniclostridium_sordellii_R15892__.RAST.CDS.439 or Paeniclostridium_sordellii_R15892__.RAST.CDS.1373 or Paeniclostridium_sordellii_R15892__.RAST.CDS.2165. MetaNetX MNXR27654.
- 14-methyl-3-hydroxy-hexa-decanoyl-ACP -> 14-methyl-trans-hexa-dec-2-enoyl-ACP + H2O in the cytoplasm. 14-methyl-3-hydroxy-hexa-decanoyl-ACP hydro-lyase (EC 4.2.1.59), no gene assigned. MetaNetX MNXR27655.
- 14-methyl-trans-hexa-dec-2-enoyl-ACP + H+ + NADPH -> 14-methyl-hexa-decanoyl-ACP + NADP+ in the cytoplasm. 14mtpalm2eACP[c][e]:nad[c]P+ oxidoreductase (A-specific) (EC 1.3.1.10), no gene assigned. MetaNetX MNXR27656.
- 4-methyl-pentanoyl-ACP + H+ + Malonyl-[acyl-carrier protein] -> 6-methyl-3-oxo-heptanoyl-ACP + acyl carrier protein + CO2 in the cytoplasm. 4-methyl-pentanoyl-ACPmalonyl-[acyl-carrier-protein] C-acyltransferase (decarboxylating) (EC 2.3.1.41), encoded by Paeniclostridium_sordellii_R15892__.RAST.CDS.2167 and Paeniclostridium_sordellii_R15892__.RAST.CDS.2162. MetaNetX MNXR47569.
- 6-methyl-3-oxo-heptanoyl-ACP + H+ + NADPH <-> 6-methyl-3-hydroxy-heptanoyl-ACP + NADP+ in the cytoplasm. 6-methyl-3-oxo-heptanoyl-ACPNADP+ oxidoreductase (EC 1.1.1.100), encoded by Paeniclostridium_sordellii_R15892__.RAST.CDS.255 or Paeniclostridium_sordellii_R15892__.RAST.CDS.396 or Paeniclostridium_sordellii_R15892__.RAST.CDS.322 or Paeniclostridium_sordellii_R15892__.RAST.CDS.1373 or Paeniclostridium_sordellii_R15892__.RAST.CDS.2165 or Paeniclostridium_sordellii_R15892__.RAST.CDS.439. MetaNetX MNXR27688.
- Butyryl-ACP (n-C4:0ACP) + H+ + Malonyl-[acyl-carrier protein] -> 3-Oxohexanoyl-[acyl-carrier protein] + acyl carrier protein + CO2 in the cytoplasm. 3-oxoacyl-[acyl-carrier-protein] synthase (n-C6:0) (EC 2.3.1.41), encoded by Paeniclostridium_sordellii_R15892__.RAST.CDS.2167 and Paeniclostridium_sordellii_R15892__.RAST.CDS.2162. MetaNetX MNXR81385.
- 3-Oxohexanoyl-[acyl-carrier protein] + H+ + NADPH <-> (R)-3-Hydroxyhexanoyl-[acyl-carrier protein] + NADP+ in the cytoplasm. 3-oxoacyl-[acyl-carrier-protein] reductase (n-C6:0) (EC 1.1.1.100), encoded by Paeniclostridium_sordellii_R15892__.RAST.CDS.322 or Paeniclostridium_sordellii_R15892__.RAST.CDS.396 or Paeniclostridium_sordellii_R15892__.RAST.CDS.255 or Paeniclostridium_sordellii_R15892__.RAST.CDS.2165 or Paeniclostridium_sordellii_R15892__.RAST.CDS.1373 or Paeniclostridium_sordellii_R15892__.RAST.CDS.439. MetaNetX MNXR68190.
- 6-methyl-heptanoyl-ACP + H+ + Malonyl-[acyl-carrier protein] -> 8-methyl-3-oxo-nonanoyl-ACP + acyl carrier protein + CO2 in the cytoplasm. 6-methyl-heptanoyl-ACPmalonyl-[acyl-carrier-protein] C-acyltransferase (decarboxylating) (EC 2.3.1.41), encoded by Paeniclostridium_sordellii_R15892__.RAST.CDS.2167 and Paeniclostridium_sordellii_R15892__.RAST.CDS.2162. MetaNetX MNXR47570.
- 8-methyl-3-oxo-nonanoyl-ACP + H+ + NADPH <-> 8-methyl-3-hydroxy-nonanoyl-ACP + NADP+ in the cytoplasm. 8-methyl-3-oxo-nonanoyl-ACPNADP+ oxidoreductase (EC 1.1.1.100), encoded by Paeniclostridium_sordellii_R15892__.RAST.CDS.255 or Paeniclostridium_sordellii_R15892__.RAST.CDS.396 or Paeniclostridium_sordellii_R15892__.RAST.CDS.322 or Paeniclostridium_sordellii_R15892__.RAST.CDS.439 or Paeniclostridium_sordellii_R15892__.RAST.CDS.1373 or Paeniclostridium_sordellii_R15892__.RAST.CDS.2165. MetaNetX MNXR27692.
- H+ + Hexanoyl-ACP (n-C6:0ACP) + Malonyl-[acyl-carrier protein] -> 3-Oxooctanoyl-[acyl-carrier protein] + acyl carrier protein + CO2 in the cytoplasm. 3-oxoacyl-[acyl-carrier-protein] synthase (n-C8:0) (EC 2.3.1.41), encoded by Paeniclostridium_sordellii_R15892__.RAST.CDS.2162 and Paeniclostridium_sordellii_R15892__.RAST.CDS.2167. MetaNetX MNXR81386.
- 3-Oxooctanoyl-[acyl-carrier protein] + H+ + NADPH <-> (R)-3-Hydroxyoctanoyl-[acyl-carrier protein] + NADP+ in the cytoplasm. 3-oxoacyl-[acyl-carrier-protein] reductase (n-C8:0) (EC 1.1.1.100), encoded by Paeniclostridium_sordellii_R15892__.RAST.CDS.1373 or Paeniclostridium_sordellii_R15892__.RAST.CDS.2165 or Paeniclostridium_sordellii_R15892__.RAST.CDS.439 or Paeniclostridium_sordellii_R15892__.RAST.CDS.255 or Paeniclostridium_sordellii_R15892__.RAST.CDS.396 or Paeniclostridium_sordellii_R15892__.RAST.CDS.322. MetaNetX MNXR68191.
- 8-methyl-nonanoyl-ACP + H+ + Malonyl-[acyl-carrier protein] -> 10-methyl-3-oxo-undecanoyl-ACP + acyl carrier protein + CO2 in the cytoplasm. 8-methyl-nonanoyl-ACPmalonyl-[acyl-carrier-protein] C-acyltransferase (decarboxylating) (EC 2.3.1.41), encoded by Paeniclostridium_sordellii_R15892__.RAST.CDS.2167 and Paeniclostridium_sordellii_R15892__.RAST.CDS.2162. MetaNetX MNXR47571.
- 10-methyl-3-oxo-undecanoyl-ACP + H+ + NADPH <-> 10-methyl-3-hydroxy-undecanoyl-ACP + NADP+ in the cytoplasm. 10-methyl-3-oxo-undecanoyl-ACPNADP+ oxidoreductase (EC 1.1.1.100), encoded by Paeniclostridium_sordellii_R15892__.RAST.CDS.1373 or Paeniclostridium_sordellii_R15892__.RAST.CDS.2165 or Paeniclostridium_sordellii_R15892__.RAST.CDS.439 or Paeniclostridium_sordellii_R15892__.RAST.CDS.396 or Paeniclostridium_sordellii_R15892__.RAST.CDS.255 or Paeniclostridium_sordellii_R15892__.RAST.CDS.322. MetaNetX MNXR27696.
- (R)-3-hydroxybutanoyl-CoA(4-) <-> crotonoyl-CoA(4-) + H2O in the cytoplasm. 3-hydroxyacyl-CoA ((R)-3-hydroxybutanoyl-CoA) (EC 4.2.1.55), no gene assigned. MetaNetX MNXR154.
- (S)-3-hydroxybutanoyl-CoA(4-) <-> crotonoyl-CoA(4-) + H2O in the cytoplasm. 3-hydroxyacyl-CoA dehydratase (3-hydroxybutanoyl-CoA) (EC 4.2.1.17), no gene assigned. MetaNetX MNXR1863.
- 2-methylcrotonoyl-CoA(4-) + H2O <-> (2S,3S)-3-hydroxy-2-methylbutanoyl-CoA(4-) in the cytoplasm. 2-Methylprop-2-enoyl-CoA (2-Methylbut-2-enoyl-CoA) (EC 4.2.1.17), no gene assigned. MetaNetX MNXR1873.
- (2S,3S)-3-hydroxy-2-methylbutanoyl-CoA(4-) + NAD+ <-> 2-methylacetoacetyl-CoA(4-) + H+ + NADH in the cytoplasm. 3-hydroxyacyl-CoA dehydrogenase (2-Methylacetoacetyl-CoA) (EC 1.1.1.35), no gene assigned. MetaNetX MNXR2909.
- Acetoacetyl-CoA + H+ + NADH <-> (S)-3-hydroxybutanoyl-CoA(4-) + NAD+ in the cytoplasm. 3-hydroxyacyl-CoA dehydrogenase (acetoacetyl-CoA) (EC 1.1.1.35), no gene assigned. MetaNetX MNXR2899.
- Acetyl-ACP + H+ + Malonyl-[acyl-carrier protein] -> acyl carrier protein + Acetoacetyl-ACP + CO2 in the cytoplasm. beta-ketoacyl-ACP synthase (EC 2.3.1.41), encoded by Paeniclostridium_sordellii_R15892__.RAST.CDS.2162 and Paeniclostridium_sordellii_R15892__.RAST.CDS.2167. MetaNetX MNXR83172.
- Acetoacetyl-ACP + H+ + NADPH <-> (3R)-3-Hydroxyacyl-[acyl-carrier protein] + NADP+ in the cytoplasm. 3-oxoacyl-[acyl-carrier-protein] reductase (n-C4:0) (EC 1.1.1.100), encoded by Paeniclostridium_sordellii_R15892__.RAST.CDS.255 or Paeniclostridium_sordellii_R15892__.RAST.CDS.396 or Paeniclostridium_sordellii_R15892__.RAST.CDS.322 or Paeniclostridium_sordellii_R15892__.RAST.CDS.439 or Paeniclostridium_sordellii_R15892__.RAST.CDS.1373 or Paeniclostridium_sordellii_R15892__.RAST.CDS.2165. MetaNetX MNXR74285.
- Acetoacetyl-ACP + 23 H+ + 7 Malonyl-[acyl-carrier protein] + 16 NADPH -> 7 acyl carrier protein + 7 CO2 + 8 H2O + 16 NADP+ + Octadecanoyl-ACP (n-C18:0ACP) in the cytoplasm. Fatty acid biosynthesis (n-C18:0), no gene assigned.

Genes: Paeniclostridium_sordellii_R15892__.RAST.CDS.322, Paeniclostridium_sordellii_R15892__.RAST.CDS.396, Paeniclostridium_sordellii_R15892__.RAST.CDS.255, Paeniclostridium_sordellii_R15892__.RAST.CDS.2165, Paeniclostridium_sordellii_R15892__.RAST.CDS.1373, Paeniclostridium_sordellii_R15892__.RAST.CDS.439, Paeniclostridium_sordellii_R15892__.RAST.CDS.2167, Paeniclostridium_sordellii_R15892__.RAST.CDS.2162

Subsystem: Fatty acid synthesis